A KEGG organism pathway
Organism: Dermabacter jinjuensis (Prokaryotes > Bacteria > Actinomycetota > Dermabacter)
Projected from a reference pathway through KEGG orthologs, so not all of it need apply to this organism.

Interactions and regulation (reference wiring, genes placed by orthology):
* Key: -> activation, -| inhibition, => induced expression, =| repressed expression, --- binding, -+- dissociation, ..> indirect effect, -/- lost interaction, ... state change.
* beta-Lactam antibiotics -| COP05_03055 [ftsI]

Genes:
* COP05_07020: beta-glucosidase [K01207; EC 3.2.1.52]
* COP05_03055: cell division protein FtsI [K03587; EC 3.4.16.4]

This pathway is beta-Lactam resistance - Dermabacter jinjuensis.
KEGG pathway djj01501
Class: Human Diseases > Drug resistance: antimicrobial
